MapMan bin: Vesicle trafficking > post-Golgi trafficking > target membrane fusion > membrane fusion complexes > Qa-type SNARE components > SYP1-group component
Species: Zoysia japonica ssp. nagirizaki
Database: MapMan bin assignment (PLAZA 5.0)
Identifier: 22.3.5.1.1.1
Parent bin: Vesicle trafficking > post-Golgi trafficking > target membrane fusion > membrane fusion complexes > Qa-type SNARE components

Genes assigned to this bin (12):
- Zjn_sc00001.1.g08160.1.am.mkhc
- Zjn_sc00003.1.g06650.1.am.mk
- Zjn_sc00008.1.g06410.1.sm.mk
- Zjn_sc00013.1.g03700.1.am.mk
- Zjn_sc00013.1.g06470.1.sm.mk
- Zjn_sc00014.1.g03440.1.am.mk
- Zjn_sc00014.1.g06760.1.am.mk
- Zjn_sc00030.1.g03390.1.sm.mkhc
- Zjn_sc00038.1.g01350.1.sm.mkhc
- Zjn_sc00051.1.g01750.1.sm.mkhc
- Zjn_sc00069.1.g02630.1.am.mk
- Zjn_sc00086.1.g01220.1.am.mk
